Organism: Halopolyspora algeriensis. Proteins placed by automatic annotation (unreviewed entries).

Sub-pathway: IMP from hypoxanthine
Step 1 of 1: hypoxanthine phosphoribosyltransferase (EC 2.4.2.8). Genes: DFQ14_11260 (A0A368VGF5)
  IMP + diphosphate = hypoxanthine + 5-phospho-alpha-D-ribose 1-diphosphate [RHEA:17973]
  GMP + diphosphate = guanine + 5-phospho-alpha-D-ribose 1-diphosphate [RHEA:25424]

Pathway: IMP biosynthesis via salvage pathway (purine metabolism) in Halopolyspora algeriensis.
